One subsystem of EMBL GEMs Pseudoalteromonas prydzensis DSM 14232, a genome-scale metabolic model of Pseudoalteromonas prydzensis DSM 14232: 9 reactions and 10 genes.
The model file names no subsystems; reactions are grouped by the subsystem or pathway that their identifiers have in BiGG, VMH, KEGG or MetaCyc, so a group may be only a fragment of its pathway.

reaction | equation | compartment | EC | gene rule | PMID
Alkaline phosphatase  Dihydroneopterin | 2-Amino-4-hydroxy-6-(erythro-1,2,3-trihydroxypropyl)dihydropteridine triphosphate + 3 H2O -> Dihydroneopterin + 2 H+ + 3 Phosphate | cytosol | 3.1.3.1 | WP_064664952.1 or WP_064667312.1 | -
Glycolaldehyde dehydrogenase | Glycolaldehyde + H2O + NAD+ -> Glycolate + 2 H+ + NADH | cytosol | 1.2.1.21 | - | -
Aminomethyltransferase | 5-Formyltetrahydrofolate + H+ -> H2O + 5,10-Methenyltetrahydrofolate | cytosol | 2.1.2.10 | WP_064665592.1 | -
Methenyltetrahydrofolate cyclohydrolase | H2O + 5,10-Methenyltetrahydrofolate <-> 10-Formyltetrahydrofolate + H+ | cytosol | 3.5.4.9 | WP_064665899.1 | -
Formyltetrahydrofolate deformylase | 10-Formyltetrahydrofolate + H2O -> Formate + H+ + 5,6,7,8-Tetrahydrofolate | cytosol | 3.5.1.10 | WP_064665486.1 | -
Formate-tetrahydrofolate ligase | ATP + Formate + 5,6,7,8-Tetrahydrofolate -> 10-Formyltetrahydrofolate + ADP + Phosphate | cytosol | 6.3.4.3 | - | -
Glycine Cleavage System | Glycine + NAD+ + 5,6,7,8-Tetrahydrofolate -> CO2 + 5,10-Methylenetetrahydrofolate + NADH + Ammonium | cytosol | 2.1.2.10 | WP_016708738.1 and WP_064665695.1 and WP_064665696.1 and WP_064667162.1 | -
Methylenetetrahydrofolate dehydrogenase (NADP) | 5,10-Methylenetetrahydrofolate + NADP+ <-> 5,10-Methenyltetrahydrofolate + NADPH | cytosol | 1.5.1.5 | WP_064665899.1 | -
Tetrahydrofolate aminomethyltransferase | H2O + 5,10-Methenyltetrahydrofolate -> 5-Formyltetrahydrofolate + H+ | cytosol | 2.1.2.10 | WP_064667286.1 | -

Genes: WP_064664952.1, WP_064667312.1, WP_064665592.1, WP_064665486.1, WP_016708738.1, WP_064665695.1, WP_064665696.1, WP_064667162.1, WP_064665899.1, WP_064667286.1

Subsystem: Folate Metabolism